Neuroactive ligand-receptor interaction - Ooceraea biroi (clonal raider ant)
KEGG pathway obo04080
Organism: Ooceraea biroi (clonal raider ant) (Eukaryotes > Animals > Insects > Hymenoptera)
Genes are placed on KEGG's reference pathway by orthology. The organism may not use every step.
Class: Environmental Information Processing > Signaling molecules and interaction

Interactions and regulation (reference wiring, genes placed by orthology)
Acetylcholine activates mAChR-B group (mAChR-B, 105277968 [CHRM3], 105280019 [CHRM3], 105275754 [CHRMN]).
L-Adrenaline/L-Noradrenaline activates 105279013 [ADRB3].
Dopamine activates Dop1/Dop2R/Dop1R2.
105274751 [AVP] activates AkhR.
Calcitonin activates Dh31-R.
N-Acetylaspartylglutamate activates Nmdar1/Nmdar2/105278882 [GRIN3A].
4-Aminobutanoate activates Grd group (Grd, Rdl, Lcch3, 105286159 [GABRA]).
Serotonin activates 105285459 [HTR1] group (105285459 [HTR1], 113561370 [HTR1], 5-HT2B, 5-HT2A, 5-HT7).
L-Glutamate activates GluRIB group (GluRIB, Nmdar1, Nmdar2, 105278882 [GRIN3A]).
L-Aspartate activates GluRIB group.
L-Cysteate activates GluRIB group.
L-Homocysteic acid activates GluRIB group.
Melatonin activates moody.
Bombesin activates 105277483 [BRS3]/105277488 [BRS3].
Prostaglandin E2 activates 105276860 [PTGER4].
Porphyrin activates Tspo.
L-Glutamate/L-Aspartate/L-Cysteate activates mGluR/105277228 [GRM8].
Adenosine activates 105280973 [ADORA2A].
ATP/UTP/ADP activates 105278269 [LPAR6].
4-Aminobutanoate activates GABA-B-R1/GABA-B-R3/GABA-B-R2.
Progesterone activates MSBP.
Progesterone activates MSBP.

Genes
105277968: LOW QUALITY PROTEIN: uncharacterized protein LOC105277968 [K04131]
105280019: G-protein coupled receptor moody isoform X1 [K04131]
mAChR-B (105284100): muscarinic acetylcholine receptor [K04131]
105275754: 5-hydroxytryptamine receptor 1 [K04134]
105279013: melatonin receptor type 1B-A isoform X2 [K04143]
Dop1 (105281763): dopamine receptor, D1 isoform X1 [K04144]
Dop2R (105277610): dopamine D2-like receptor isoform X1 [K04145]
Dop1R2 (105284981): dopamine receptor 2 isoform X1 [K04148]
105285459: 5-hydroxytryptamine receptor 2A [K04153]
113561370: 5-hydroxytryptamine receptor 2A [K04153]
5-HT2B (105279876): 5-hydroxytryptamine receptor 2B isoform X1 [K04157]
5-HT2A (105279880): 5-hydroxytryptamine receptor 2A [K04157]
5-HT7 (105280294): 5-hydroxytryptamine receptor 7 isoform X1 [K04163]
105277483: neuropeptide CCHamide-1 receptor [K04170]
105277488: neuropeptide CCHamide-1 receptor [K04170]
105278338: cholecystokinin receptor isoform X1 [K04194]
ETHR (105275077): ecdysis triggering hormone receptor isoform X1 [K04284]
105283116: pyrokinin-1 receptor isoform X1 [K05052]
105283619: pyrokinin-1 receptor [K05052]
105284187: neuropeptides capa receptor [K05052]
105284188: neuropeptides capa receptor [K05052]
105286036: uncharacterized protein LOC105286036 [K05052]
SIFR (105285882): SIFamide receptor [K08375]
CCAP-R (105285831): crustacean cardioactive peptide receptor isoform X1 [K08376]
105275828: probable G-protein coupled receptor B0563.6 [K04211]
105279753: QRFP-like peptide receptor isoform X1 [K08378]
105282837: orexin receptor type 2 isoform X1 [K04239]
105275730: tachykinin-like peptides receptor 99D [K04224]
105279127: tachykinin-like peptides receptor 86C isoform X1 [K04224]
105274751: neurophysin 1 [K05242]
AkhR (105286925): adipokinetic hormone receptor [K04226]
105275537: chymotrypsin-2 [K01312; EC 3.4.21.4]
105278509: trypsin [K01312; EC 3.4.21.4]
105278512: trypsin-1 [K01312; EC 3.4.21.4]
105278515: chymotrypsin-2 [K01312; EC 3.4.21.4]
105278548: trypsin-1 [K01312; EC 3.4.21.4]
105279280: chymotrypsin-2 [K01312; EC 3.4.21.4]
105279599: trypsin-1 isoform X1 [K01312; EC 3.4.21.4]
105280441: chymotrypsin-1 [K01312; EC 3.4.21.4]
105280485: chymotrypsin-1 isoform X2 [K01312; EC 3.4.21.4]
105281367: venom serine protease 34 isoform X1 [K01312; EC 3.4.21.4]
105283349: venom serine protease [K01312; EC 3.4.21.4]
109611042: chymotrypsin-1 isoform X1 [K01312; EC 3.4.21.4]
113562621: venom serine protease-like isoform X1 [K01312; EC 3.4.21.4]
105276860: prostaglandin E2 receptor EP2 subtype isoform X1 [K04261]
105280973: adenosine receptor A2b isoform X1 [K04266]
105278269: probable G-protein coupled receptor B0563.6 [K04273]
105285541: thyrotropin-releasing hormone receptor [K04282]
moody (105279994): G-protein coupled receptor moody isoform X1 [K04286]
Dh31-R (105276963): diuretic hormone 31 Receptor isoform X1 [K04577]
Dh44-R1 (105277294): diuretic hormone 44 receptor 1 isoform X1 [K04578]
105275377: secretin receptor isoform X1 [K04585]
105286254: vasoactive intestinal polypeptide receptor 2 [K04585]
mGluR (105274614): metabotropic Glutamate Receptor isoform X1 [K04606]
105277228: metabotropic glutamate receptor 8 isoform X1 [K04610]
GABA-B-R1 (105277825): gamma-aminobutyric acid type B receptor subunit 1 isoform X1 [K04615]
GABA-B-R3 (105281380): gamma-aminobutyric acid type B receptor subunit 3 [K04615]
GABA-B-R2 (105281629): gamma-aminobutyric acid type B receptor subunit 2 [K04615]
Nmdar1 (105277859): glutamate ionotropic receptor NMDA type subunit 1 [K05208]
Nmdar2 (105279967): glutamate ionotropic receptor NMDA type subunit 2 isoform X1 [K05210]
105278882: uncharacterized protein LOC105278882 isoform X1 [K05213]
Grd (105274799): GABA-gated ion channel isoform X1 [K05175]
105286159: gamma-aminobutyric acid receptor alpha-like isoform X1 [K05175]
Rdl (105279014): resistant to dieldrin isoform X1 [K05181]
Lcch3 (105286156): ligand-gated chloride channel homolog 3 [K05181]
105284716: uncharacterized protein LOC105284716 [K25368]
GluRIB (105279016): glutamate receptor IB isoform X1 [K05199]
Tspo (105284764): translocator protein [K05770]
MSBP (105284193): membrane steroid binding protein [K17278]
